One subsystem of Gut microbiome atlas model msp_1727, a genome-scale metabolic model of unclassified Alistipes (metagenomic species pangenome msp_1727): 4 reactions.
The model file names no subsystems; reactions are grouped by the subsystem or pathway that their identifiers have in BiGG, VMH, KEGG or MetaCyc, so a group may be only a fragment of its pathway.

1. L-Glutamate racemase, EC 5.1.1.3
   L-Glutamate <=> D-Glutamate  (cytosol)

2. UDP-N-acetylmuramoyl-L-alanine:D-glutamate ligase(ADP-forming), EC 6.3.2.9
   ATP + D-Glutamate + UDP-N-acetylmuramoyl-L-alanine => ADP + Phosphate + H+ + UDP-N-acetylmuramoyl-L-alanyl-D-glutamate  (cytosol)

3. D-Glutamine amidohydrolase, EC 3.5.1.2, 3.5.1.35, 3.5.1.38
   H2O + D-Glutamine => NH3 + D-Glutamate  (cytosol)

4. UDP-N-acetylmuramate:L-alanine ligase (ADP-forming), EC 6.3.2.8
   ATP + L-Alanine + UDP-MurNAc => ADP + Phosphate + H+ + UDP-N-acetylmuramoyl-L-alanine  (cytosol)

Subsystem: D-Glutamine and D-glutamate metabolism